Base excision repair - Methylobacterium sp. 4-46
KEGG pathway met03410
Organism: Methylobacterium sp. 4-46 (Prokaryotes > Bacteria > Alphaproteobacteria > Methylobacterium)
Derived from the reference map by orthology, which does not show that the pathway is active here.
Class: Genetic Information Processing > Replication and repair

## Genes
* M446_3412: helix-hairpin-helix motif [K10773; EC 3.2.2.-, 4.2.99.18]
* M446_4249: endonuclease III [K10773; EC 3.2.2.-, 4.2.99.18]
* M446_1495: Uracil-DNA glycosylase superfamily [K03648; EC 3.2.2.27]
* M446_2583: uracil-DNA glycosylase [K03648; EC 3.2.2.27]
* M446_6939: A/G-specific adenine glycosylase [K03575; EC 3.2.2.31]
* M446_0788: DNA-3-methyladenine glycosylase [K03652; EC 3.2.2.21]
* M446_4272: DNA-3-methyladenine glycosylase [K03652; EC 3.2.2.21]
* M446_5540: DNA-3-methyladenine glycosylase [K03652; EC 3.2.2.21]
* M446_6254: formamidopyrimidine-DNA glycosylase [K10563; EC 3.2.2.23, 4.2.99.18]
* M446_4878: HhH-GPD family protein [K01247; EC 3.2.2.21]
* M446_6187: DNA-3-methyladenine glycosylase I [K01246; EC 3.2.2.20]
* M446_1657: Uracil-DNA glycosylase superfamily [K21929; EC 3.2.2.27]
* M446_5420: phage SPO1 DNA polymerase-related protein [K21929; EC 3.2.2.27]
* M446_6621: Uracil-DNA glycosylase superfamily [K21929; EC 3.2.2.27]
* M446_2700: exodeoxyribonuclease III Xth [K01142; EC 3.1.11.2]
* M446_4910: exodeoxyribonuclease III Xth [K01142; EC 3.1.11.2]
* M446_0678: DNA polymerase I [K02335; EC 2.7.7.7]
* M446_3141: single-stranded-DNA-specific exonuclease RecJ [K07462; EC 3.1.-.-]
* M446_1689: DNA ligase, NAD-dependent [K01972; EC 6.5.1.2]
